One subsystem of EMBL GEMs Neptunomonas phycophila CECT 8716, a genome-scale metabolic model of Neptunomonas phycophila CECT 8716: 140 reactions and 18 genes.
The model file names no subsystems; reactions are grouped by the subsystem or pathway that their identifiers have in BiGG, VMH, KEGG or MetaCyc, so a group may be only a fragment of its pathway.

1. 2-acyl-glycerophospho-ethanolamine acyltransferase (n-C14:0)
   2-Acyl-sn-glycero-3-phosphoethanolamine (n-C14:0) + ATP + Tetradecanoate (n-C14:0) => AMP + Phosphatidylethanolamine (ditetradecanoyl, n-C14:0) + Diphosphate  (cytosol)
   Genes: WP_075171783.1

2. 2-acyl-glycerophospho-ethanolamine acyltransferase (n-C16:0), EC 2.3.1.40
   2-Acyl-sn-glycero-3-phosphoethanolamine (n-C16:0) + ATP + Hexadecanoate (n-C16:0) => AMP + Phosphatidylethanolamine (dihexadecanoyl, n-C16:0) + Diphosphate  (cytosol)
   Genes: WP_075171783.1

3. 2-acyl-glycerophospho-ethanolamine acyltransferase (n-C16:1)
   2-Acyl-sn-glycero-3-phosphoethanolamine (n-C16:1) + ATP + Hexadecenoate (n-C16:1) => AMP + Phosphatidylethanolamine (dihexadec-9enoyl, n-C16:1) + Diphosphate  (cytosol)
   Genes: WP_075171783.1

4. 2-acyl-glycerophospho-ethanolamine acyltransferase (n-C18:0), EC 2.3.1.40
   2-Acyl-sn-glycero-3-phosphoethanolamine (n-C18:0) + ATP + Octadecanoate (n-C18:0) => AMP + Phosphatidylethanolamine (dioctadecanoyl, n-C18:0) + Diphosphate  (cytosol)
   Genes: WP_075171783.1

5. 2-acyl-glycerophospho-ethanolamine acyltransferase (n-C18:1)
   2-Acyl-sn-glycero-3-phosphoethanolamine (n-C18:1) + ATP + Octadecenoate (n-C18:1) => AMP + Phosphatidylethanolamine (dioctadec-11-enoyl, n-C18:1) + Diphosphate  (cytosol)
   Genes: WP_075171783.1

6. 2-acyl-glycerophospho-glycerol acyltransferase (n-C14:0)
   2-Acyl-sn-glycero-3-phosphoglycerol (n-C14:0) + ATP + Tetradecanoate (n-C14:0) => AMP + Phosphatidylglycerol (ditetradecanoyl, n-C14:0) + Diphosphate  (cytosol)
   Genes: WP_075171783.1

7. 2-acyl-glycerophospho-glycerol acyltransferase (n-C16:0)
   2-Acyl-sn-glycero-3-phosphoglycerol (n-C16:0) + ATP + Hexadecanoate (n-C16:0) => AMP + Phosphatidylglycerol (dihexadecanoyl, n-C16:0) + Diphosphate  (cytosol)
   Genes: WP_075171783.1

8. 2-acyl-glycerophospho-glycerol acyltransferase (n-C16:1)
   2-Acyl-sn-glycero-3-phosphoglycerol (n-C16:1) + ATP + Hexadecenoate (n-C16:1) => AMP + Phosphatidylglycerol (dihexadec-9-enoyl, n-C16:1) + Diphosphate  (cytosol)
   Genes: WP_075171783.1

9. 2-acyl-glycerophospho-glycerol acyltransferase (n-C18:0)
   2-Acyl-sn-glycero-3-phosphoglycerol (n-C18:0) + ATP + Octadecanoate (n-C18:0) => AMP + Phosphatidylglycerol (dioctadecanoyl, n-C18:0) + Diphosphate  (cytosol)
   Genes: WP_075171783.1

10. 2-acyl-glycerophospho-glycerol acyltransferase (n-C18:1)
   2-Acyl-sn-glycero-3-phosphoglycerol (n-C18:1) + ATP + Octadecenoate (n-C18:1) => AMP + Phosphatidylglycerol (dioctadec-11-enoyl, n-C18:1) + Diphosphate  (cytosol)
   Genes: WP_075171783.1

11. Acyl-(acyl carrier protein):phosphate acyltransferase (C12:0)
   Dodecanoyl-ACP (n-C12:0ACP) + H+ + Phosphate => Acyl carrier protein + Dodecanoly-phosphate (n-C12:0)  (cytosol)
   Genes: acpP and WP_075173499.1

12. Acylphosphatase (C12:0)
   Dodecanoly-phosphate (n-C12:0) + H2O => Dodecanoate (n-C12:0) + 2 H+ + Phosphate  (cytosol)

13. 2-acyl-glycerophospho-ethanolamine acyltransferase (n-C12:0)
   2-Acyl-sn-glycero-3-phosphoethanolamine (n-C12:0) + ATP + Dodecanoate (n-C12:0) => AMP + Phosphatidylethanolamine (didodecanoyl, n-C12:0) + Diphosphate  (cytosol)
   Genes: WP_075171783.1

14. 2-acyl-glycerophospho-glycerol acyltransferase (n-C12:0)
   2-Acyl-sn-glycero-3-phosphoglycerol (n-C12:0) + ATP + Dodecanoate (n-C12:0) => AMP + Phosphatidylglycerol (didodecanoyl, n-C12:0) + Diphosphate  (cytosol)
   Genes: WP_075171783.1

15. Acyl-(acyl carrier protein):phosphate acyltransferase (C14:0)
   H+ + Myristoyl-ACP (n-C14:0ACP) + Phosphate => Acyl carrier protein + Tetradecanoyl-phosphate (n-C14:0)  (cytosol)
   Genes: acpP and WP_075173499.1

16. Acyl-phosphate:glycerol-3-phosphate acyltransferase (C14:0)
   Glycerol 3-phosphate + Tetradecanoyl-phosphate (n-C14:0) => 1-tetradecanoyl-sn-glycerol 3-phosphate + H+ + Phosphate  (cytosol)

17. 1-tetradecanoyl-sn-glycerol 3-phosphate O-acyltransferase (n-C14:0), EC 2.3.1.51
   1-tetradecanoyl-sn-glycerol 3-phosphate + Myristoyl-ACP (n-C14:0ACP) => Acyl carrier protein + 1,2-ditetradecanoyl-sn-glycerol 3-phosphate  (cytosol)
   Genes: WP_075171771.1 or WP_083610184.1

18. CDP-diacylglycerol synthetase (n-C14:0), EC 2.7.7.41
   CTP + H+ + 1,2-ditetradecanoyl-sn-glycerol 3-phosphate => CDP-1,2-ditetradecanoylglycerol + Diphosphate  (cytosol)
   Genes: WP_075171190.1

19. Phosphatidylglycerol synthase (n-C14:0)
   CDP-1,2-ditetradecanoylglycerol + Glycerol 3-phosphate => CMP + H+ + Phosphatidylglycerophosphate (ditetradecanoyl, n-C14:0)  (cytosol)
   Genes: pgsA

20. Phosphatidylglycerol phosphate phosphatase (n-C14:0)
   H2O + Phosphatidylglycerophosphate (ditetradecanoyl, n-C14:0) => Phosphatidylglycerol (ditetradecanoyl, n-C14:0) + Phosphate  (cytosol)
   Genes: FLM49_RS02350

21. Phosphatidate phosphatase (n-C14:0)
   H2O + 1,2-ditetradecanoyl-sn-glycerol 3-phosphate => 1,2-Diacyl-sn-glycerol (ditetradecanoyl, n-C14:0) + Phosphate  (cytosol)

22. Diacylglycerol kinase (n-C14:0)
   1,2-Diacyl-sn-glycerol (ditetradecanoyl, n-C14:0) + ATP => ADP + H+ + 1,2-ditetradecanoyl-sn-glycerol 3-phosphate  (cytosol)
   Genes: WP_075173517.1

23. Acyl-(acyl carrier protein):phosphate acyltransferase (C14:1)
   H+ + Phosphate + Cis-tetradec-7-enoyl-[acyl-carrier protein] (n-C14:1) => Acyl carrier protein + Tetradecanoyl-phosphate (n-C14:1)  (cytosol)
   Genes: acpP and WP_075173499.1

24. Acylphosphatase (C14:1)
   H2O + Tetradecanoyl-phosphate (n-C14:1) => 2 H+ + Phosphate + Tetradecenoate (n-C14:1)  (cytosol)

25. 2-acyl-glycerophospho-ethanolamine acyltransferase (n-C14:1)
   2-Acyl-sn-glycero-3-phosphoethanolamine (n-C14:1) + ATP + Tetradecenoate (n-C14:1) => AMP + Phosphatidylethanolamine (ditetradec-7-enoyl, n-C14:1) + Diphosphate  (cytosol)
   Genes: WP_075171783.1

26. 2-acyl-glycerophospho-glycerol acyltransferase (n-C14:1)
   2-Acyl-sn-glycero-3-phosphoglycerol (n-C14:1) + ATP + Tetradecenoate (n-C14:1) => AMP + Phosphatidylglycerol (ditetradec-7-enoyl, n-C14:1) + Diphosphate  (cytosol)
   Genes: WP_075171783.1

27. Acyl-(acyl carrier protein):phosphate acyltransferase (C16:0)
   H+ + Palmitoyl-ACP (n-C16:0ACP) + Phosphate => Acyl carrier protein + Hexadecanoyl-phosphate (n-C16:0)  (cytosol)
   Genes: acpP and WP_075173499.1

28. Acyl-phosphate:glycerol-3-phosphate acyltransferase (C16:0)
   Glycerol 3-phosphate + Hexadecanoyl-phosphate (n-C16:0) => 1-hexadecanoyl-sn-glycerol 3-phosphate + H+ + Phosphate  (cytosol)

29. 1-hexadecanoyl-sn-glycerol 3-phosphate O-acyltransferase (n-C16:0), EC 2.3.1.51
   1-hexadecanoyl-sn-glycerol 3-phosphate + Palmitoyl-ACP (n-C16:0ACP) => Acyl carrier protein + 1,2-dihexadecanoyl-sn-glycerol 3-phosphate  (cytosol)
   Genes: WP_075171771.1 or WP_083610184.1

30. CDP-diacylglycerol synthetase (n-C16:0), EC 2.7.7.41
   CTP + H+ + 1,2-dihexadecanoyl-sn-glycerol 3-phosphate => CDP-1,2-dihexadecanoylglycerol + Diphosphate  (cytosol)
   Genes: WP_075171190.1

31. Phosphatidylglycerol synthase (n-C16:0), EC 2.7.8.5
   CDP-1,2-dihexadecanoylglycerol + Glycerol 3-phosphate => CMP + H+ + Phosphatidylglycerophosphate (dihexadecanoyl, n-C16:0)  (cytosol)
   Genes: pgsA

32. Phosphatidylglycerol phosphate phosphatase (n-C16:0), EC 3.1.3.27
   H2O + Phosphatidylglycerophosphate (dihexadecanoyl, n-C16:0) => Phosphatidylglycerol (dihexadecanoyl, n-C16:0) + Phosphate  (cytosol)
   Genes: FLM49_RS02350

33. Phosphatidylserine syntase (n-C16:0), EC 2.7.8.8
   CDP-1,2-dihexadecanoylglycerol + L-Serine => CMP + H+ + Phosphatidylserine (dihexadecanoyl, n-C16:0)  (cytosol)
   Genes: WP_075174207.1

34. Phosphatidylserine decarboxylase (n-C16:0), EC 4.1.1.65
   H+ + Phosphatidylserine (dihexadecanoyl, n-C16:0) => CO2 + Phosphatidylethanolamine (dihexadecanoyl, n-C16:0)  (cytosol)
   Genes: WP_083610141.1

35. Phosphatidate phosphatase (n-C16:0), EC 3.1.3.4
   H2O + 1,2-dihexadecanoyl-sn-glycerol 3-phosphate => 1,2-Diacyl-sn-glycerol (dihexadecanoyl, n-C16:0) + Phosphate  (cytosol)

36. Diacylglycerol kinase (n-C16:0), EC 2.7.1.107
   1,2-Diacyl-sn-glycerol (dihexadecanoyl, n-C16:0) + ATP => ADP + H+ + 1,2-dihexadecanoyl-sn-glycerol 3-phosphate  (cytosol)
   Genes: WP_075173517.1

37. Acyl-(acyl carrier protein):phosphate acyltransferase (C16:1)
   H+ + Cis-hexadec-9-enoyl-[acyl-carrier protein] (n-C16:1) + Phosphate => Acyl carrier protein + Hexadecanoyl-phosphate (n-C16:1)  (cytosol)
   Genes: acpP and WP_075173499.1

38. Acyl-phosphate:glycerol-3-phosphate acyltransferase (C16:1)
   Glycerol 3-phosphate + Hexadecanoyl-phosphate (n-C16:1) => 1-hexadec-9-enoyl-sn-glycerol 3-phosphate + H+ + Phosphate  (cytosol)

39. 1-hexadec-7-enoyl-sn-glycerol 3-phosphate O-acyltransferase (n-C16:1), EC 2.3.1.51
   1-hexadec-9-enoyl-sn-glycerol 3-phosphate + Cis-hexadec-9-enoyl-[acyl-carrier protein] (n-C16:1) => Acyl carrier protein + 1,2-dihexadec-9-enoyl-sn-glycerol 3-phosphate  (cytosol)
   Genes: WP_075171771.1 or WP_083610184.1

40. CDP-diacylglycerol synthetase (n-C16:1), EC 2.7.7.41
   CTP + H+ + 1,2-dihexadec-9-enoyl-sn-glycerol 3-phosphate => CDP-1,2-dihexadec-9-enoylglycerol + Diphosphate  (cytosol)
   Genes: WP_075171190.1

41. Phosphatidylglycerol synthase (n-C16:1), EC 2.7.8.5
   CDP-1,2-dihexadec-9-enoylglycerol + Glycerol 3-phosphate => CMP + H+ + Phosphatidylglycerophosphate (dihexadec-9-enoyl, n-C16:1)  (cytosol)
   Genes: pgsA

42. Phosphatidylglycerol phosphate phosphatase (n-C16:1), EC 3.1.3.27
   H2O + Phosphatidylglycerophosphate (dihexadec-9-enoyl, n-C16:1) => Phosphatidylglycerol (dihexadec-9-enoyl, n-C16:1) + Phosphate  (cytosol)
   Genes: FLM49_RS02350

43. Phosphatidylserine syntase (n-C16:1), EC 2.7.8.8
   CDP-1,2-dihexadec-9-enoylglycerol + L-Serine => CMP + H+ + Phosphatidylserine (dihexadec-9-enoyl, n-C16:1)  (cytosol)
   Genes: WP_075174207.1

44. Phosphatidylserine decarboxylase (n-C16:1), EC 4.1.1.65
   H+ + Phosphatidylserine (dihexadec-9-enoyl, n-C16:1) => CO2 + Phosphatidylethanolamine (dihexadec-9enoyl, n-C16:1)  (cytosol)
   Genes: WP_083610141.1

45. Acyl-(acyl carrier protein):phosphate acyltransferase (C18:0)
   H+ + Octadecanoyl-ACP (n-C18:0ACP) + Phosphate => Acyl carrier protein + Octadecanoyl-phosphate (n-C18:0)  (cytosol)
   Genes: acpP and WP_075173499.1

46. Acyl-phosphate:glycerol-3-phosphate acyltransferase (C18:0)
   Glycerol 3-phosphate + Octadecanoyl-phosphate (n-C18:0) => 1-octadecanoyl-sn-glycerol 3-phosphate + H+ + Phosphate  (cytosol)

47. 1-octadecanoyl-sn-glycerol 3-phosphate O-acyltransferase (n-C18:0), EC 2.3.1.51
   1-octadecanoyl-sn-glycerol 3-phosphate + Octadecanoyl-ACP (n-C18:0ACP) => Acyl carrier protein + 1,2-dioctadecanoyl-sn-glycerol 3-phosphate  (cytosol)
   Genes: WP_075171771.1 or WP_083610184.1

48. CDP-diacylglycerol synthetase (n-C18:0), EC 2.7.7.41
   CTP + H+ + 1,2-dioctadecanoyl-sn-glycerol 3-phosphate => CDP-1,2-dioctadecanoylglycerol + Diphosphate  (cytosol)
   Genes: WP_075171190.1

49. Phosphatidylglycerol synthase (n-C18:0), EC 2.7.8.5
   CDP-1,2-dioctadecanoylglycerol + Glycerol 3-phosphate => CMP + H+ + Phosphatidylglycerophosphate (dioctadecanoyl, n-C18:0)  (cytosol)
   Genes: pgsA

50. Phosphatidylglycerol phosphate phosphatase (n-C18:0), EC 3.1.3.27
   H2O + Phosphatidylglycerophosphate (dioctadecanoyl, n-C18:0) => Phosphatidylglycerol (dioctadecanoyl, n-C18:0) + Phosphate  (cytosol)
   Genes: FLM49_RS02350

51. Phosphatidylserine syntase (n-C18:0), EC 2.7.8.8
   CDP-1,2-dioctadecanoylglycerol + L-Serine => CMP + H+ + Phosphatidylserine (dioctadecanoyl, n-C18:0)  (cytosol)
   Genes: WP_075174207.1

52. Phosphatidylserine decarboxylase (n-C18:0), EC 4.1.1.65
   H+ + Phosphatidylserine (dioctadecanoyl, n-C18:0) => CO2 + Phosphatidylethanolamine (dioctadecanoyl, n-C18:0)  (cytosol)
   Genes: WP_083610141.1

53. Phosphatidate phosphatase (n-C18:0)
   H2O + 1,2-dioctadecanoyl-sn-glycerol 3-phosphate => 1,2-Diacyl-sn-glycerol (dioctadecanoyl, n-C18:0) + Phosphate  (cytosol)

54. Diacylglycerol kinase (n-C18:0)
   1,2-Diacyl-sn-glycerol (dioctadecanoyl, n-C18:0) + ATP => ADP + H+ + 1,2-dioctadecanoyl-sn-glycerol 3-phosphate  (cytosol)
   Genes: WP_075173517.1

55. Acyl-(acyl carrier protein):phosphate acyltransferase (C18:1)
   H+ + Cis-octadec-11-enoyl-[acyl-carrier protein] (n-C18:1) + Phosphate => Acyl carrier protein + Octadecanoyl-phosphate (n-C18:1)  (cytosol)
   Genes: acpP and WP_075173499.1

56. Acyl-phosphate:glycerol-3-phosphate acyltransferase (C18:1)
   Glycerol 3-phosphate + Octadecanoyl-phosphate (n-C18:1) => 1-octadec-11-enoyl-sn-glycerol 3-phosphate + H+ + Phosphate  (cytosol)

57. 1-octadec-7-enoyl-sn-glycerol 3-phosphate O-acyltransferase (n-C18:1), EC 2.3.1.51
   1-octadec-11-enoyl-sn-glycerol 3-phosphate + Cis-octadec-11-enoyl-[acyl-carrier protein] (n-C18:1) => Acyl carrier protein + 1,2-dioctadec-11-enoyl-sn-glycerol 3-phosphate  (cytosol)
   Genes: WP_075171771.1 or WP_083610184.1

58. CDP-diacylglycerol synthetase (n-C18:1), EC 2.7.7.41
   CTP + H+ + 1,2-dioctadec-11-enoyl-sn-glycerol 3-phosphate => CDP-1,2-dioctadec-11-enoylglycerol + Diphosphate  (cytosol)
   Genes: WP_075171190.1

59. Phosphatidylglycerol synthase (n-C18:1), EC 2.7.8.5
   CDP-1,2-dioctadec-11-enoylglycerol + Glycerol 3-phosphate => CMP + H+ + Phosphatidylglycerophosphate (dioctadec-11-enoyl, n-C18:1)  (cytosol)
   Genes: pgsA

60. Phosphatidylglycerol phosphate phosphatase (n-C18:1), EC 3.1.3.27
   H2O + Phosphatidylglycerophosphate (dioctadec-11-enoyl, n-C18:1) => Phosphatidylglycerol (dioctadec-11-enoyl, n-C18:1) + Phosphate  (cytosol)
   Genes: FLM49_RS02350

61. Phosphatidylserine syntase (n-C18:1), EC 2.7.8.8
   CDP-1,2-dioctadec-11-enoylglycerol + L-Serine => CMP + H+ + Phosphatidylserine (dioctadec-11-enoyl, n-C18:1)  (cytosol)
   Genes: WP_075174207.1

62. Phosphatidylserine decarboxylase (n-C18:1), EC 4.1.1.65
   H+ + Phosphatidylserine (dioctadec-11-enoyl, n-C18:1) => CO2 + Phosphatidylethanolamine (dioctadec-11-enoyl, n-C18:1)  (cytosol)
   Genes: WP_083610141.1

63. Aldose reductase (acetol)
   Acetol + H+ + NADH => (R)-Propane-1,2-diol + NAD+  (cytosol)
   Genes: FLM49_RS12700

64. Diacylglycerol kinase (n-C16:1)
   1,2-Diacyl-sn-glycerol (dihexadec-9-enoyl, n-C16:1) + ATP => ADP + H+ + 1,2-dihexadec-9-enoyl-sn-glycerol 3-phosphate  (cytosol)
   Genes: WP_075173517.1

65. Diacylglycerol kinase (n-C18:1)
   1,2-Diacyl-sn-glycerol (dioctadec-11-enoyl, n-C18:1) + ATP => ADP + H+ + 1,2-dioctadec-11-enoyl-sn-glycerol 3-phosphate  (cytosol)
   Genes: WP_075173517.1

66. Lysophospholipase L2 (2-acylglycerophosphoethanolamine, n-C12:0)
   2-Acyl-sn-glycero-3-phosphoethanolamine (n-C12:0) + H2O => Dodecanoate (n-C12:0) + Sn-Glycero-3-phosphoethanolamine + H+  (cytosol)

67. Glycerophosphodiester phosphodiesterase (Glycerophosphoethanolamine), EC 3.1.4.46
   Sn-Glycero-3-phosphoethanolamine + H2O => Ethanolamine + Glycerol 3-phosphate + H+  (cytosol)
   Genes: WP_075171166.1 or WP_075172653.1

68. Glycerol-3-phosphate acyltransferase (C12:0), EC 2.3.1.15
   Dodecanoyl-ACP (n-C12:0ACP) + Glycerol 3-phosphate => 1-dodecanoyl-sn-glycerol 3-phosphate + Acyl carrier protein  (cytosol)
   Genes: WP_075172965.1

69. 1-tetradecanoyl-sn-glycerol 3-phosphate O-acyltransferase (n-C12:0), EC 2.3.1.51
   1-dodecanoyl-sn-glycerol 3-phosphate + Dodecanoyl-ACP (n-C12:0ACP) => Acyl carrier protein + 1,2-didodecanoyl-sn-glycerol 3-phosphate  (cytosol)
   Genes: WP_075171771.1 or WP_083610184.1

70. CDP-diacylglycerol synthetase (n-C12:0), EC 2.7.7.41
   CTP + H+ + 1,2-didodecanoyl-sn-glycerol 3-phosphate => CDP-1,2-didodecanoylglycerol + Diphosphate  (cytosol)
   Genes: WP_075171190.1

71. Phosphatidylglycerol synthase (n-C12:0), EC 2.7.8.5
   CDP-1,2-didodecanoylglycerol + Glycerol 3-phosphate => CMP + H+ + Phosphatidylglycerophosphate (didodecanoyl, n-C12:0)  (cytosol)
   Genes: pgsA

72. Phosphatidylglycerol phosphate phosphatase (n-C14:0), EC 3.1.3.27
   H2O + Phosphatidylglycerophosphate (didodecanoyl, n-C12:0) => Phosphatidylglycerol (didodecanoyl, n-C12:0) + Phosphate  (cytosol)
   Genes: FLM49_RS02350

73. Phosphatidylserine syntase (n-C12:0), EC 2.7.8.8
   CDP-1,2-didodecanoylglycerol + L-Serine => CMP + H+ + Phosphatidylserine (didodecanoyl, n-C12:0)  (cytosol)
   Genes: WP_075174207.1

74. Phosphatidylserine decarboxylase (n-C12:0), EC 4.1.1.65
   H+ + Phosphatidylserine (didodecanoyl, n-C12:0) => CO2 + Phosphatidylethanolamine (didodecanoyl, n-C12:0)  (cytosol)
   Genes: WP_083610141.1

75. Phosphatidate phosphatase (n-C12:0)
   H2O + 1,2-didodecanoyl-sn-glycerol 3-phosphate => 1,2-Diacyl-sn-glycerol (didodecanoyl, n-C12:0) + Phosphate  (cytosol)

76. Diacylglycerol kinase (n-C12:0)
   1,2-Diacyl-sn-glycerol (didodecanoyl, n-C12:0) + ATP => ADP + H+ + 1,2-didodecanoyl-sn-glycerol 3-phosphate  (cytosol)
   Genes: WP_075173517.1

77. Glycerol-3-phosphate acyltransferase (C14:0), EC 2.3.1.15
   Glycerol 3-phosphate + Myristoyl-ACP (n-C14:0ACP) => 1-tetradecanoyl-sn-glycerol 3-phosphate + Acyl carrier protein  (cytosol)
   Genes: WP_075172965.1

78. Glycerol-3-phosphate acyltransferase (C14:1), EC 2.3.1.15
   Glycerol 3-phosphate + Cis-tetradec-7-enoyl-[acyl-carrier protein] (n-C14:1) => 1-tetradec-7-enoyl-sn-glycerol 3-phosphate + Acyl carrier protein  (cytosol)
   Genes: WP_075172965.1

79. 1-tetradec-7-enoyl-sn-glycerol 3-phosphate O-acyltransferase (n-C14:1), EC 2.3.1.51
   1-tetradec-7-enoyl-sn-glycerol 3-phosphate + Cis-tetradec-7-enoyl-[acyl-carrier protein] (n-C14:1) => Acyl carrier protein + 1,2-ditetradec-7-enoyl-sn-glycerol 3-phosphate  (cytosol)
   Genes: WP_083610184.1

80. CDP-diacylglycerol synthetase (n-C14:1), EC 2.7.7.41
   CTP + H+ + 1,2-ditetradec-7-enoyl-sn-glycerol 3-phosphate => CDP-1,2-ditetradec-7-enoylglycerol + Diphosphate  (cytosol)
   Genes: WP_075171190.1

81. Phosphatidylglycerol synthase (n-C14:1)
   CDP-1,2-ditetradec-7-enoylglycerol + Glycerol 3-phosphate => CMP + H+ + Phosphatidylglycerophosphate (ditetradec-7-enoyl, n-C14:1)  (cytosol)
   Genes: pgsA

82. Phosphatidylglycerol phosphate phosphatase (n-C14:1)
   H2O + Phosphatidylglycerophosphate (ditetradec-7-enoyl, n-C14:1) => Phosphatidylglycerol (ditetradec-7-enoyl, n-C14:1) + Phosphate  (cytosol)
   Genes: FLM49_RS02350

83. Phosphatidate phosphatase (n-C14:1)
   H2O + 1,2-ditetradec-7-enoyl-sn-glycerol 3-phosphate => 1,2-Diacyl-sn-glycerol (ditetradec-7-enoyl, n-C14:1) + Phosphate  (cytosol)

84. Diacylglycerol kinase (n-C14:1)
   1,2-Diacyl-sn-glycerol (ditetradec-7-enoyl, n-C14:1) + ATP => ADP + H+ + 1,2-ditetradec-7-enoyl-sn-glycerol 3-phosphate  (cytosol)
   Genes: WP_075173517.1

85. Glycerol-3-phosphate acyltransferase (C16:0), EC 2.3.1.15
   Glycerol 3-phosphate + Palmitoyl-ACP (n-C16:0ACP) => 1-hexadecanoyl-sn-glycerol 3-phosphate + Acyl carrier protein  (cytosol)
   Genes: WP_075172965.1

86. Glycerol-3-phosphate acyltransferase (C16:1), EC 2.3.1.15
   Glycerol 3-phosphate + Cis-hexadec-9-enoyl-[acyl-carrier protein] (n-C16:1) => 1-hexadec-9-enoyl-sn-glycerol 3-phosphate + Acyl carrier protein  (cytosol)
   Genes: WP_075172965.1

87. Glycerol-3-phosphate acyltransferase (C18:0), EC 2.3.1.15
   Glycerol 3-phosphate + Octadecanoyl-ACP (n-C18:0ACP) => 1-octadecanoyl-sn-glycerol 3-phosphate + Acyl carrier protein  (cytosol)
   Genes: WP_075172965.1

88. Glycerol-3-phosphate acyltransferase (C18:1), EC 2.3.1.15
   Glycerol 3-phosphate + Cis-octadec-11-enoyl-[acyl-carrier protein] (n-C18:1) => 1-octadec-11-enoyl-sn-glycerol 3-phosphate + Acyl carrier protein  (cytosol)
   Genes: WP_075172965.1

89. Glycerol-3-phosphate dehydrogenase (NAD), EC 1.1.1.94
   Glycerol 3-phosphate + NAD+ <=> Dihydroxyacetone phosphate + H+ + NADH  (cytosol)
   Genes: WP_075171855.1

90. Lysophospholipase L2 (2-acylglycerophosphoglycerol, n-C14:1)
   2-Acyl-sn-glycero-3-phosphoglycerol (n-C14:1) + H2O => Glycerophosphoglycerol + H+ + Tetradecenoate (n-C14:1)  (cytosol)

91. Glycerophosphodiester phosphodiesterase (Glycerophosphoglycerol), EC 3.1.4.46
   Glycerophosphoglycerol + H2O => Glycerol + Glycerol 3-phosphate + H+  (cytosol)
   Genes: WP_075172653.1

92. Phosphatidylglycerol phosphate phosphatase (periplasm, n-C14:0), EC 3.1.3.27
   H2O + Phosphatidylglycerophosphate (didodecanoyl, n-C12:0) => Phosphatidylglycerol (didodecanoyl, n-C12:0) + Phosphate  (periplasm)
   Genes: FLM49_RS02350

93. Cardiolipin synthase (periplasmic, n-C12:0)
   2 Phosphatidylglycerol (didodecanoyl, n-C12:0) <=> Cardiolipin (tetradodecanoyl, n-C12:0) + Glycerol  (periplasm)
   Genes: WP_075174291.1

94. Cardiolipin hydrolase (periplasm, n-C12:0)
   Cardiolipin (tetradodecanoyl, n-C12:0) + H2O => H+ + 1,2-didodecanoyl-sn-glycerol 3-phosphate + Phosphatidylglycerol (didodecanoyl, n-C12:0)  (periplasm)

95. Phospholipase A2 (phosphatidate, n-C12:0) (periplasm), EC 3.1.1.4
   H2O + 1,2-didodecanoyl-sn-glycerol 3-phosphate => 1-dodecanoyl-sn-glycerol 3-phosphate + Dodecanoate (n-C12:0) + H+  (periplasm)

96. Lysophospholipase L1 (2-acylglycerophosphotidate, n-C12:0) (periplasm), EC 3.1.1.5
   1-dodecanoyl-sn-glycerol 3-phosphate + H2O => Dodecanoate (n-C12:0) + Glycerol 3-phosphate + H+  (periplasm)
   Genes: WP_075174299.1

97. Phospholipase A1 (phosphatidylglycerol, n-C12:0) (periplasm)
   H2O + Phosphatidylglycerol (didodecanoyl, n-C12:0) => 2-Acyl-sn-glycero-3-phosphoglycerol (n-C12:0) + Dodecanoate (n-C12:0) + H+  (periplasm)

98. Cardiolipin synthase (periplasmic, n-C14:0)
   2 Phosphatidylglycerol (ditetradecanoyl, n-C14:0) <=> Cardiolipin (tetratetradecanoyl, n-C14:0) + Glycerol  (periplasm)
   Genes: WP_075174291.1

99. Cardiolipin hydrolase (periplasm, n-C14:0)
   Cardiolipin (tetratetradecanoyl, n-C14:0) + H2O => H+ + 1,2-ditetradecanoyl-sn-glycerol 3-phosphate + Phosphatidylglycerol (ditetradecanoyl, n-C14:0)  (periplasm)

100. Phospholipase A2 (phosphatidate, n-C14:0) (periplasm), EC 3.1.1.4
   H2O + 1,2-ditetradecanoyl-sn-glycerol 3-phosphate => 1-tetradecanoyl-sn-glycerol 3-phosphate + H+ + Tetradecanoate (n-C14:0)  (periplasm)

101. Lysophospholipase L1 (2-acylglycerophosphotidate, n-C14:0) (periplasm), EC 3.1.1.5
   1-tetradecanoyl-sn-glycerol 3-phosphate + H2O => Glycerol 3-phosphate + H+ + Tetradecanoate (n-C14:0)  (periplasm)
   Genes: WP_075174299.1

102. Phospholipase A1 (phosphatidylglycerol, n-C14:0) (periplasm)
   H2O + Phosphatidylglycerol (ditetradecanoyl, n-C14:0) => 2-Acyl-sn-glycero-3-phosphoglycerol (n-C14:0) + H+ + Tetradecanoate (n-C14:0)  (periplasm)

103. Cardiolipin synthase (periplasmic, n-C16:0)
   2 Phosphatidylglycerol (dihexadecanoyl, n-C16:0) <=> Cardiolipin (tetrahexadecanoyl, n-C16:0) + Glycerol  (periplasm)
   Genes: WP_075174291.1

104. Cardiolipin hydrolase (periplasm, n-C16:0)
   Cardiolipin (tetrahexadecanoyl, n-C16:0) + H2O => H+ + 1,2-dihexadecanoyl-sn-glycerol 3-phosphate + Phosphatidylglycerol (dihexadecanoyl, n-C16:0)  (periplasm)

105. Phospholipase A2 (phosphatidate, n-C16:0) (periplasm), EC 3.1.1.4
   H2O + 1,2-dihexadecanoyl-sn-glycerol 3-phosphate => 1-hexadecanoyl-sn-glycerol 3-phosphate + H+ + Hexadecanoate (n-C16:0)  (periplasm)

106. Lysophospholipase L1 (2-acylglycerophosphotidate, n-C16:0) (periplasm), EC 3.1.1.5
   1-hexadecanoyl-sn-glycerol 3-phosphate + H2O => Glycerol 3-phosphate + H+ + Hexadecanoate (n-C16:0)  (periplasm)
   Genes: WP_075174299.1

107. Phospholipase A1 (phosphatidylglycerol, n-C16:0) (periplasm)
   H2O + Phosphatidylglycerol (dihexadecanoyl, n-C16:0) => 2-Acyl-sn-glycero-3-phosphoglycerol (n-C16:0) + H+ + Hexadecanoate (n-C16:0)  (periplasm)

108. Cardiolipin synthase (periplasmic, n-C16:1)
   2 Phosphatidylglycerol (dihexadec-9-enoyl, n-C16:1) <=> Cardiolipin (tetrahexadec-9-enoyl, n-C16:1) + Glycerol  (periplasm)
   Genes: WP_075174291.1

109. Cardiolipin hydrolase (periplasm, n-C16:1)
   Cardiolipin (tetrahexadec-9-enoyl, n-C16:1) + H2O => H+ + 1,2-dihexadec-9-enoyl-sn-glycerol 3-phosphate + Phosphatidylglycerol (dihexadec-9-enoyl, n-C16:1)  (periplasm)

110. Phospholipase A2 (phosphatidate, n-C16:1) (periplasm)
   H2O + 1,2-dihexadec-9-enoyl-sn-glycerol 3-phosphate => 1-hexadec-9-enoyl-sn-glycerol 3-phosphate + H+ + Hexadecenoate (n-C16:1)  (periplasm)

111. Lysophospholipase L1 (2-acylglycerophosphotidate, n-C16:1) (periplasm)
   1-hexadec-9-enoyl-sn-glycerol 3-phosphate + H2O => Glycerol 3-phosphate + H+ + Hexadecenoate (n-C16:1)  (periplasm)
   Genes: WP_075174299.1

112. Phospholipase A1 (phosphatidylglycerol, n-C16:1) (periplasm)
   H2O + Phosphatidylglycerol (dihexadec-9-enoyl, n-C16:1) => 2-Acyl-sn-glycero-3-phosphoglycerol (n-C16:1) + H+ + Hexadecenoate (n-C16:1)  (periplasm)

113. Cardiolipin synthase (periplasmic, n-C18:0)
   2 Phosphatidylglycerol (dioctadecanoyl, n-C18:0) <=> Cardiolipin (tetraoctadecanoyl, n-C18:0) + Glycerol  (periplasm)
   Genes: WP_075174291.1

114. Cardiolipin hydrolase (periplasm, n-C18:0)
   Cardiolipin (tetraoctadecanoyl, n-C18:0) + H2O => H+ + 1,2-dioctadecanoyl-sn-glycerol 3-phosphate + Phosphatidylglycerol (dioctadecanoyl, n-C18:0)  (periplasm)

115. Phospholipase A2 (phosphatidate, n-C18:0) (periplasm), EC 3.1.1.4
   H2O + 1,2-dioctadecanoyl-sn-glycerol 3-phosphate => 1-octadecanoyl-sn-glycerol 3-phosphate + H+ + Octadecanoate (n-C18:0)  (periplasm)

116. Lysophospholipase L1 (2-acylglycerophosphotidate, n-C18:0) (periplasm), EC 3.1.1.5
   1-octadecanoyl-sn-glycerol 3-phosphate + H2O => Glycerol 3-phosphate + H+ + Octadecanoate (n-C18:0)  (periplasm)
   Genes: WP_075174299.1

117. Phospholipase A1 (phosphatidylglycerol, n-C18:0) (periplasm)
   H2O + Phosphatidylglycerol (dioctadecanoyl, n-C18:0) => 2-Acyl-sn-glycero-3-phosphoglycerol (n-C18:0) + H+ + Octadecanoate (n-C18:0)  (periplasm)

118. Cardiolipin synthase (periplasmic, n-C18:1)
   2 Phosphatidylglycerol (dioctadec-11-enoyl, n-C18:1) <=> Cardiolipin (tetraoctadec-11-enoyl, n-C18:1) + Glycerol  (periplasm)
   Genes: WP_075174291.1

119. Cardiolipin hydrolase (periplasm, n-C18:1)
   Cardiolipin (tetraoctadec-11-enoyl, n-C18:1) + H2O => H+ + 1,2-dioctadec-11-enoyl-sn-glycerol 3-phosphate + Phosphatidylglycerol (dioctadec-11-enoyl, n-C18:1)  (periplasm)

120. Phospholipase A2 (phosphatidate, n-C18:1) (periplasm)
   H2O + 1,2-dioctadec-11-enoyl-sn-glycerol 3-phosphate => 1-octadec-11-enoyl-sn-glycerol 3-phosphate + H+ + Octadecenoate (n-C18:1)  (periplasm)

121. Lysophospholipase L1 (2-acylglycerophosphotidate, n-C18:1) (periplasm)
   1-octadec-11-enoyl-sn-glycerol 3-phosphate + H2O => Glycerol 3-phosphate + H+ + Octadecenoate (n-C18:1)  (periplasm)
   Genes: WP_075174299.1

122. Phospholipase A1 (phosphatidylglycerol, n-C18:1) (periplasm)
   H2O + Phosphatidylglycerol (dioctadec-11-enoyl, n-C18:1) => 2-Acyl-sn-glycero-3-phosphoglycerol (n-C18:1) + H+ + Octadecenoate (n-C18:1)  (periplasm)

123. Phosphatidylglycerol phosphate phosphatase (periplasm, n-C14:0)
   H2O + Phosphatidylglycerophosphate (ditetradecanoyl, n-C14:0) => Phosphatidylglycerol (ditetradecanoyl, n-C14:0) + Phosphate  (periplasm)
   Genes: FLM49_RS02350

124. Phosphatidylglycerol phosphate phosphatase (periplasm, n-C14:1)
   H2O + Phosphatidylglycerophosphate (ditetradec-7-enoyl, n-C14:1) => Phosphatidylglycerol (ditetradec-7-enoyl, n-C14:1) + Phosphate  (periplasm)
   Genes: FLM49_RS02350

125. Phospholipase A1 (phosphatidylglycerol, n-C14:1) (periplasm)
   H2O + Phosphatidylglycerol (ditetradec-7-enoyl, n-C14:1) => 2-Acyl-sn-glycero-3-phosphoglycerol (n-C14:1) + H+ + Tetradecenoate (n-C14:1)  (periplasm)

126. Phosphatidylglycerol phosphate phosphatase (periplasm, n-C16:0), EC 3.1.3.27
   H2O + Phosphatidylglycerophosphate (dihexadecanoyl, n-C16:0) => Phosphatidylglycerol (dihexadecanoyl, n-C16:0) + Phosphate  (periplasm)
   Genes: FLM49_RS02350

127. Phosphatidylglycerol phosphate phosphatase (periplasm, n-C16:1), EC 3.1.3.27
   H2O + Phosphatidylglycerophosphate (dihexadec-9-enoyl, n-C16:1) => Phosphatidylglycerol (dihexadec-9-enoyl, n-C16:1) + Phosphate  (periplasm)
   Genes: FLM49_RS02350

128. Phosphatidylglycerol phosphate phosphatase (periplasm, n-C18:0), EC 3.1.3.27
   H2O + Phosphatidylglycerophosphate (dioctadecanoyl, n-C18:0) => Phosphatidylglycerol (dioctadecanoyl, n-C18:0) + Phosphate  (periplasm)
   Genes: FLM49_RS02350

129. Phosphatidylglycerol phosphate phosphatase (periplasm, n-C18:1), EC 3.1.3.27
   H2O + Phosphatidylglycerophosphate (dioctadec-11-enoyl, n-C18:1) => Phosphatidylglycerol (dioctadec-11-enoyl, n-C18:1) + Phosphate  (periplasm)
   Genes: FLM49_RS02350

130. Phospholipase A1 (phosphatidylethanolamine, n-C12:0) (periplasm)
   H2O + Phosphatidylethanolamine (didodecanoyl, n-C12:0) => 2-Acyl-sn-glycero-3-phosphoethanolamine (n-C12:0) + Dodecanoate (n-C12:0) + H+  (periplasm)

131. Phospholipase A1 (phosphatidylethanolamine, n-C14:0) (periplasm)
   H2O + Phosphatidylethanolamine (ditetradecanoyl, n-C14:0) => 2-Acyl-sn-glycero-3-phosphoethanolamine (n-C14:0) + H+ + Tetradecanoate (n-C14:0)  (periplasm)

132. Phospholipase A1 (phosphatidylethanolamine, n-C14:1) (periplasm)
   H2O + Phosphatidylethanolamine (ditetradec-7-enoyl, n-C14:1) => 2-Acyl-sn-glycero-3-phosphoethanolamine (n-C14:1) + H+ + Tetradecenoate (n-C14:1)  (periplasm)

133. Phospholipase A1 (phosphatidylethanolamine, n-C16:1) (periplasm)
   H2O + Phosphatidylethanolamine (dihexadec-9enoyl, n-C16:1) => 2-Acyl-sn-glycero-3-phosphoethanolamine (n-C16:1) + H+ + Hexadecenoate (n-C16:1)  (periplasm)

134. Phospholipase A1 (phosphatidylethanolamine, n-C18:1) (periplasm)
   H2O + Phosphatidylethanolamine (dioctadec-11-enoyl, n-C18:1) => 2-Acyl-sn-glycero-3-phosphoethanolamine (n-C18:1) + H+ + Octadecenoate (n-C18:1)  (periplasm)

135. Phospholipase A2 (phosphatidate, n-C14:1) (periplasm), EC 3.1.1.4
   H2O + 1,2-ditetradec-7-enoyl-sn-glycerol 3-phosphate => 1-tetradec-7-enoyl-sn-glycerol 3-phosphate + H+ + Tetradecenoate (n-C14:1)  (periplasm)

136. Lysophospholipase L1 (2-acylglycerophosphotidate, n-C14:1) (periplasm), EC 3.1.1.5
   1-tetradec-7-enoyl-sn-glycerol 3-phosphate + H2O => Glycerol 3-phosphate + H+ + Tetradecenoate (n-C14:1)  (periplasm)
   Genes: WP_075174299.1

137. Phospholipase A2 (phosphatidylethanolamine, n-C16:0) (periplasm)
   H2O + Phosphatidylethanolamine (dihexadecanoyl, n-C16:0) => 1-Acyl-sn-glycero-3-phosphoethanolamine (n-C16:0) + H+ + Hexadecanoate (n-C16:0)  (periplasm)

138. Lysophospholipase L1 (2-acylglycerophosphoethanolamine, n-C16:0) (periplasm)
   1-Acyl-sn-glycero-3-phosphoethanolamine (n-C16:0) + H2O => Sn-Glycero-3-phosphoethanolamine + H+ + Hexadecanoate (n-C16:0)  (periplasm)
   Genes: WP_075174299.1

139. Phospholipase A2 (phosphatidylethanolamine, n-C18:0) (periplasm)
   H2O + Phosphatidylethanolamine (dioctadecanoyl, n-C18:0) => 1-Acyl-sn-glycero-3-phosphoethanolamine (n-C18:0) + H+ + Octadecanoate (n-C18:0)  (periplasm)

140. Lysophospholipase L1 (2-acylglycerophosphoethanolamine, n-C18:0) (periplasm)
   1-Acyl-sn-glycero-3-phosphoethanolamine (n-C18:0) + H2O => Sn-Glycero-3-phosphoethanolamine + H+ + Octadecanoate (n-C18:0)  (periplasm)
   Genes: WP_075174299.1

Subsystem: Glycerophospholipid metabolism